A KEGG organism pathway
Organism: Nonlabens tegetincola (Prokaryotes > Bacteria > Bacteroidota > Nonlabens)
The steps and any description are KEGG's general ones. This genome's genes are matched to them by orthology.
Only part of this genome's gene assignments is listed here.

## Reaction sequence 1 (genes listed for only part of it)
(1) L-Valine <=> 3-Methyl-2-oxobutanoic acid. L-Valine + 2-Oxoglutarate <=> 3-Methyl-2-oxobutanoic acid + L-Glutamate (R01214, EC 2.6.1.42). Catalysed by branched-chain amino acid aminotransferase: BST91_04255, BST91_05060.
(2) 3-Methyl-2-oxobutanoic acid => 2-Dehydropantoate. Reaction R01226.
(3) 2-Dehydropantoate <=> (R)-Pantoate. Reaction R02472.
(4) New starting compound: L-Aspartate => beta-Alanine. L-Aspartate <=> beta-Alanine + CO2 (R00489, EC 4.1.1.11). Catalysed by aspartate 1-decarboxylase: BST91_11905; tyrosine decarboxylase / aspartate 1-decarboxylase: BST91_07530.
(5) (R)-Pantoate + beta-Alanine => Pantothenate. ATP + (R)-Pantoate + beta-Alanine <=> AMP + Diphosphate + Pantothenate (R02473, EC 6.3.2.1). Catalysed by pantoate--beta-alanine ligase: BST91_11900.

## Further reactions
D-4'-Phosphopantothenate => (R)-4'-Phosphopantothenoyl-L-cysteine. CTP + D-4'-Phosphopantothenate + L-Cysteine <=> CMP + Diphosphate + (R)-4'-Phosphopantothenoyl-L-cysteine (R04231, EC 6.3.2.5). Catalysed by phosphopantothenoylcysteine decarboxylase / phosphopantothenate---cysteine ligase: BST91_06980.
(R)-4'-Phosphopantothenoyl-L-cysteine => Pantetheine 4'-phosphate. (R)-4'-Phosphopantothenoyl-L-cysteine <=> Pantetheine 4'-phosphate + CO2 (R03269, EC 4.1.1.36). Catalysed by phosphopantothenoylcysteine decarboxylase / phosphopantothenate---cysteine ligase: BST91_06980.
3-Aminopropanal => beta-Alanine. 3-Aminopropanal + NAD+ + H2O <=> beta-Alanine + NADH + H+ (R00904, EC 1.2.1.3). Catalysed by aldehyde dehydrogenase (NAD+): BST91_01100, BST91_05415.

The pathway described above: Pantothenate and CoA biosynthesis - Nonlabens tegetincola
KEGG pathway nsd00770
Class: Metabolism > Metabolism of cofactors and vitamins

## Modules complete in this genome
Coenzyme A biosynthesis, pantothenate => CoA (M00120)
